A KEGG organism pathway
Organism: Phascolarctos cinereus (koala) (Eukaryotes > Animals > Mammals > other Metatheria)
The steps and any description are KEGG's general ones. This genome's genes are matched to them by orthology.

[Interactions and regulation (reference wiring, genes placed by orthology)]
* TLR3 activates TICAM1.
* TICAM1 activates TRAF3.
* TRAF3 activates the complex of TBK1 + IKBKE.
* The complex of TBK1 + IKBKE activates IRF7 and IRF3 by phosphorylation.
* IRF7 indirectly activates IRF7 and the complex of IRF7 + IRF3.
* IRF7 induces expression of LOC110199230 group (LOC110199230, LOC110199240, LOC110199247, LOC110199249, LOC110199250, LOC110199251, LOC110199253, LOC110199254, LOC110199255, LOC110201183, LOC110201199, LOC110201202, LOC110201203).
* The complex of IRF7 + IRF3 activates EP300/CREBBP.
* EP300/CREBBP induces expression of LOC110199211 group (LOC110199211, LOC110199212, LOC110199213, LOC110199216, LOC110199218).
* IRF3 indirectly activates IRF3.
* IRF3 activates EP300/CREBBP.
* LOC110199212 group (LOC110199211, LOC110199212, LOC110199213, LOC110199216, LOC110199218, LOC110199230, LOC110199240, LOC110199247, LOC110199249, LOC110199250, LOC110199251, LOC110199253, LOC110199254, LOC110199255, LOC110201183, LOC110201199, LOC110201202, LOC110201203) activates IFNAR1/IFNAR2.
* IFNAR1/IFNAR2 activates JAK1 and TYK2.
* JAK1 activates the complex of STAT2 + STAT1.
* The complex of STAT2 + STAT1 binds IRF9.
* IRF9 induces expression of IRF7 and EIF2AK2.
* TYK2 activates the complex of STAT2 + STAT1.
* FAS activates FADD.
* FADD activates CASP8.
* CASP8 activates BID.
* BID activates BAX and BAK1.
* BAK1 indirectly activates CYCS group (CYCS, 110203137 [CYC], 110218003 [CYC], 110218411 [CYC]).
* CYCS group indirectly activates BAX.
* CYCS group activates CASP9.
* CASP9 activates CASP3.
* MAPK11 group (MAPK11, MAPK12, MAPK13, MAPK14) binds MAP2K6 and MAPKAPK2.
* MAPKAPK2 inhibits ZFP36 by phosphorylation.
* ZFP36 indirectly activates IL6 and CSF2.
* MAP2K6 binds MAPKAPK2.
* MAPK11 group activates MAPKAPK2 by phosphorylation.
* TNFRSF1A activates TRADD.
* TRADD activates TRAF2.
* TRAF2 activates CHUK/IKBKB/IKBKG.
* CHUK/IKBKB/IKBKG phosphorylates NFKBIA.
* NFKB1/RELA dissociates from NFKBIA.
* The complex of ATG14 + PIK3C3 + BECN1 activates MAP1LC3C/MAP1LC3B/MAP1LC3A.
* ATG3 activates MAP1LC3C/MAP1LC3B/MAP1LC3A.
* TP53 induces expression of CDKN1A.
* CDKN1A inhibits CDK4/CDK6.
* CDK4/CDK6 phosphorylates RB1.
* RB1 dissociates from E2F1/E2F2/E2F3.
* GNB1 group (GNB1, GNB2, GNB3, GNB4, GNB5, GNG3, GNG4, GNG5, GNG7, GNG8, GNG10, GNG11, GNG12, GNG14, GNG13, GNGT1, GNGT2) activates PIK3CG/PIK3R5 and HRAS group (HRAS, KRAS, NRAS, 110202309 [NRAS], 110203410 [NRAS], 110203411 [NRAS]).
* HRAS group activates RAF1.
* RAF1 activates MAP2K1/MAP2K2 by phosphorylation.
* MAP2K1/MAP2K2 activates MAPK1/MAPK3 by phosphorylation.
* MAPK1/MAPK3 activates HIF1A and FOS/JUN by phosphorylation.
* HIF1A induces expression of VEGFA, 110209790 [CXCL1_2_3]/110209791 [CXCL1_2_3] and FGF2.
* FOS/JUN induces expression of PDGFB, VEGFA, ANGPT2, 110209790 [CXCL1_2_3]/110209791 [CXCL1_2_3] and FGF2.
* PIK3CG/PIK3R5 indirectly activates PREX1.
* PREX1 activates RAC1.
* RAC1 indirectly activates MAPK10/MAPK8/MAPK9.
* MAPK10/MAPK8/MAPK9 activates NFKB1/RELA.
* NFKB1/RELA induces expression of IL6, CXCL8, 110209790 [CXCL1_2_3]/110209791 [CXCL1_2_3] and FGF2.
* SYK activates HRAS group, PIK3CD group (PIK3CD, PIK3CA, PIK3CB, PIK3R3, PIK3R1, PIK3R2) and PLCG2.
* PIK3CD group activates Phosphatidylinositol-3,4,5-trisphosphate.
* Phosphatidylinositol-3,4,5-trisphosphate activates AKT2/AKT1/AKT3.
* AKT2/AKT1/AKT3 indirectly activates MTOR.
* AKT2/AKT1/AKT3 activates CHUK/IKBKB/IKBKG by phosphorylation.
* NFKBIA dissociates from NFKB1/RELA.
* PLCG2 activates D-myo-Inositol 1,4,5-trisphosphate and Diacylglycerol.
* D-myo-Inositol 1,4,5-trisphosphate activates ITPR1/ITPR2/ITPR3.
* ITPR1/ITPR2/ITPR3 activates Calcium cation.
* Calcium cation activates CALML6 group (CALML6, CALM3, CALML4, CALM1, CALM2, 110199039 [CALM]).
* CALML6 group binds PPP3CC group (PPP3CC, PPP3CA, PPP3CB, PPP3R1).
* PPP3CC group activates NFATC1 group (NFATC1, NFATC2, NFATC3, NFATC4) by dephosphorylation.
* NFATC1 group induces expression of RCAN1, 110209790 [CXCL1_2_3]/110209791 [CXCL1_2_3] and FGF2.
* PLCG1 activates D-myo-Inositol 1,4,5-trisphosphate and Diacylglycerol.
* MAP2K4/MAP2K7 activates MAPK10/MAPK8/MAPK9.
* MAPK10/MAPK8/MAPK9 activates FOS/JUN by phosphorylation.
* IL6ST activates JAK2.
* JAK2 activates STAT3.
* GSK3B inhibits CTNNB1 by phosphorylation.
* CTNNB1 activates TCF7 group (TCF7, TCF7L1, TCF7L2, LEF1).
* TCF7 group induces expression of JUN, CREB1, CCND1 and MYC.

[Genes]
* PIK3C3 (110207949): phosphatidylinositol 3-kinase catalytic subunit type 3 [K00914; EC 2.7.1.137]
* PIK3CD (110199476): phosphatidylinositol 4,5-bisphosphate 3-kinase catalytic subunit delta isoform [K00922; EC 2.7.1.153]
* PIK3CA (110204454): phosphatidylinositol 4,5-bisphosphate 3-kinase catalytic subunit alpha isoform [K00922; EC 2.7.1.153]
* PIK3CB (110208219): phosphatidylinositol 4,5-bisphosphate 3-kinase catalytic subunit beta isoform isoform X1 [K00922; EC 2.7.1.153]
* PLCG1 (110216705): 1-phosphatidylinositol 4,5-bisphosphate phosphodiesterase gamma-1 isoform X1 [K01116; EC 3.1.4.11]
* CDK4 (110210989): cyclin-dependent kinase 4 [K02089; EC 2.7.11.22]
* CDK6 (110209152): cyclin-dependent kinase 6 isoform X1 [K02091; EC 2.7.11.22]
* CTNNB1 (110209121): LOW QUALITY PROTEIN: catenin beta-1 [K02105]
* BAX (110219776): apoptosis regulator BAX [K02159]
* CALML6 (110197786): calmodulin-like protein 6 [K02183]
* 110199039: calmodulin-A-like [K02183]
* CALM3 (110202401): calmodulin isoform X1 [K02183]
* CALML4 (110205749): calmodulin-like protein 4 isoform X1 [K02183]
* CALM1 (110217739): calmodulin [K02183]
* CALM2 (110218482): calmodulin [K02183]
* CASP3 (110222594): caspase-3 [K02187; EC 3.4.22.56]
* FADD (110197147): FAS-associated death domain protein [K02373]
* NFKB1 (110209686): LOW QUALITY PROTEIN: nuclear factor NF-kappa-B p105 subunit [K02580]
* TCF7 (110211723): transcription factor 7 isoform X1 [K02620]
* PIK3R3 (110209293): phosphatidylinositol 3-kinase regulatory subunit gamma [K02649]
* PIK3R1 (110216530): phosphatidylinositol 3-kinase regulatory subunit alpha isoform X1 [K02649]
* PIK3R2 (110223395): phosphatidylinositol 3-kinase regulatory subunit beta [K02649]
* HRAS (110202954): GTPase HRas isoform X1 [K02833]
* UBA52 (110223399): ubiquitin-60S ribosomal protein L40 [K02927]
* 110210853: ubiquitin-like [K02977]
* RPS27A (110215064): ubiquitin-40S ribosomal protein S27a [K02977]
* GSK3B (110208073): glycogen synthase kinase-3 beta isoform X1 [K03083; EC 2.7.11.26]
* TNFRSF1A (110213819): tumor necrosis factor receptor superfamily member 1A [K03158]
* TRADD (110210433): tumor necrosis factor receptor type 1-associated DEATH domain protein isoform X1 [K03171]
* TRAF2 (110205309): TNF receptor-associated factor 2 isoform X1 [K03173; EC 2.3.2.27]
* TRAF3 (110197337): TNF receptor-associated factor 3 [K03174]
* C3 (110197414): complement C3 [K03990]
* 110209095: C-C chemokine receptor type 1-like [K04176]
* LOC110209091 (110209091): C-C chemokine receptor type 3-like [K04178]
* CCR4 (110209208): C-C chemokine receptor type 4 [K04179]
* 110209090: C-C chemokine receptor type 5-like isoform X1 [K04180]
* 110209094: C-C chemokine receptor type 5-like [K04180]
* LOC110209021 (110209021): LOW QUALITY PROTEIN: C-C chemokine receptor type 8-like [K04183]
* LOC110209144 (110209144): C-C chemokine receptor type 8-like [K04183]
* GNG12 (110212886): guanine nucleotide-binding protein G(I)/G(S)/G(O) subunit gamma-12 [K04347]
* GNG14 (110214163): uncharacterized LOC105372280 homolog [K04347]
* PPP3CC (110200396): serine/threonine-protein phosphatase 2B catalytic subunit gamma isoform isoform X1 [K04348; EC 3.1.3.16]
* PPP3CA (110209680): serine/threonine-protein phosphatase 2B catalytic subunit alpha isoform isoform X1 [K04348; EC 3.1.3.16]
* PPP3CB (110221443): serine/threonine-protein phosphatase 2B catalytic subunit beta isoform isoform X1 [K04348; EC 3.1.3.16]
* RAF1 (110204892): RAF proto-oncogene serine/threonine-protein kinase isoform X1 [K04366; EC 2.7.11.1]
* MAP2K1 (110205943): dual specificity mitogen-activated protein kinase kinase 1 [K04368; EC 2.7.12.2]
* MAP2K2 (110197417): dual specificity mitogen-activated protein kinase kinase 2 [K04369; EC 2.7.12.2]
* MAPK1 (110215167): LOW QUALITY PROTEIN: mitogen-activated protein kinase 1 [K04371; EC 2.7.11.24]
* MAPK3 (110221918): mitogen-activated protein kinase 3 [K04371; EC 2.7.11.24]
* MYC (110216083): myc proto-oncogene protein [K04377]
* FOS (110208312): proto-oncogene c-Fos [K04379]
* FAS (110198951): tumor necrosis factor receptor superfamily member 6 [K04390]
* RAC1 (110193513): ras-related C3 botulinum toxin substrate 1 isoform X1 [K04392]
* CASP8 (110197193): caspase-8 [K04398; EC 3.4.22.61]
* CASP9 (110198824): caspase-9 [K04399; EC 3.4.22.62]
* MAP2K4 (110193880): dual specificity mitogen-activated protein kinase kinase 4 isoform X1 [K04430; EC 2.7.12.2]
* MAP2K7 (110202112): dual specificity mitogen-activated protein kinase kinase 7 isoform X1 [K04431; EC 2.7.12.2]
* MAP2K6 (110219359): dual specificity mitogen-activated protein kinase kinase 6 isoform X1 [K04433; EC 2.7.12.2]
* MAPK10 (110209710): mitogen-activated protein kinase 10 isoform X1 [K04440; EC 2.7.11.24]
* MAPK8 (110215514): mitogen-activated protein kinase 8 isoform X1 [K04440; EC 2.7.11.24]
* MAPK9 (110216709): mitogen-activated protein kinase 9 isoform X1 [K04440; EC 2.7.11.24]
* MAPK11 (110205920): LOW QUALITY PROTEIN: mitogen-activated protein kinase 11 [K04441; EC 2.7.11.24]
* MAPK12 (110205921): mitogen-activated protein kinase 12 isoform X1 [K04441; EC 2.7.11.24]
* MAPK13 (110217326): mitogen-activated protein kinase 13 [K04441; EC 2.7.11.24]
* MAPK14 (110217327): mitogen-activated protein kinase 14 isoform X1 [K04441; EC 2.7.11.24]
* MAPKAPK2 (110219609): MAP kinase-activated protein kinase 2 [K04443; EC 2.7.11.1]
* NFATC1 (110208752): nuclear factor of activated T-cells, cytoplasmic 1 isoform X1 [K04446]
* JAK2 (110221618): LOW QUALITY PROTEIN: tyrosine-protein kinase JAK2 [K04447; EC 2.7.10.2]
* JUN (110212948): transcription factor AP-1 [K04448]
* TP53 (110194271): cellular tumor antigen p53 [K04451]
* AKT2 (110202713): RAC-beta serine/threonine-protein kinase [K04456; EC 2.7.11.1]
* AKT1 (110203042): LOW QUALITY PROTEIN: RAC-alpha serine/threonine-protein kinase [K04456; EC 2.7.11.1]
* AKT3 (110205475): RAC-gamma serine/threonine-protein kinase isoform X1 [K04456; EC 2.7.11.1]
* CHUK (110213919): inhibitor of nuclear factor kappa-B kinase subunit alpha isoform X1 [K04467; EC 2.7.11.10]
* TCF7L1 (110196343): transcription factor 7-like 1 isoform X1 [K04490]
* TCF7L2 (110209517): transcription factor 7-like 2 isoform X1 [K04491]
* LEF1 (110218610): lymphoid enhancer-binding factor 1 isoform X1 [K04492]
* EP300 (110205826): LOW QUALITY PROTEIN: histone acetyltransferase p300 [K04498; EC 2.3.1.48]
* CREBBP (110214481): LOW QUALITY PROTEIN: CREB-binding protein [K04498; EC 2.3.1.48]
* CCND1 (110197171): G1/S-specific cyclin-D1 [K04503]
* GNB1 (110200602): guanine nucleotide-binding protein G(I)/G(S)/G(T) subunit beta-1 [K04536]
* GNB2 (110202795): guanine nucleotide-binding protein G(I)/G(S)/G(T) subunit beta-2 [K04537]
* GNB4 (110204582): guanine nucleotide-binding protein subunit beta-4 [K04538]
* GNB5 (110204813): LOW QUALITY PROTEIN: guanine nucleotide-binding protein subunit beta-5 [K04539]
* GNG3 (110195466): guanine nucleotide-binding protein G(I)/G(S)/G(O) subunit gamma-3 [K04540]
* GNG4 (110217882): guanine nucleotide-binding protein G(I)/G(S)/G(O) subunit gamma-4 [K04541]
* GNG5 (110209930): guanine nucleotide-binding protein G(I)/G(S)/G(O) subunit gamma-5 [K04542]
* GNG7 (110223453): guanine nucleotide-binding protein G(I)/G(S)/G(O) subunit gamma-7 [K04543]
* GNG8 (110202405): guanine nucleotide-binding protein G(I)/G(S)/G(O) subunit gamma-8 isoform X1 [K04544]
* GNG10 (110198231): guanine nucleotide-binding protein G(I)/G(S)/G(O) subunit gamma-10 [K04545]
* GNG11 (110202413): guanine nucleotide-binding protein G(I)/G(S)/G(O) subunit gamma-11 [K04546]
* GNG13 (110222026): guanine nucleotide-binding protein G(I)/G(S)/G(O) subunit gamma-13 [K04547]
* GNGT1 (110202430): guanine nucleotide-binding protein G(T) subunit gamma-T1 [K04548]
* GNGT2 (110215704): guanine nucleotide-binding protein G(I)/G(S)/G(O) subunit gamma-T2 [K04549]
* STAT3 (110198372): signal transducer and activator of transcription 3 isoform X1 [K04692]
* IRF9 (110195167): interferon regulatory factor 9 isoform X1 [K04693]
* BID (110218747): BH3-interacting domain death agonist [K04726]
* NFKBIA (110211795): NF-kappa-B inhibitor alpha [K04734]
* RELA (110195563): transcription factor p65 isoform X1 [K04735]
* ITPR1 (110195613): inositol 1,4,5-trisphosphate receptor type 1 isoform X1 [K04958]
* ITPR2 (110193334): inositol 1,4,5-trisphosphate receptor type 2 [K04959]
* ITPR3 (110217180): inositol 1,4,5-trisphosphate receptor type 3 [K04960]
* IL6ST (110215675): interleukin-6 receptor subunit beta [K05060]
* IFNAR1 (110214849): interferon receptor 1 [K05130]
* IFNAR2 (110214853): LOW QUALITY PROTEIN: interferon alpha/beta receptor 2 [K05131]
* IFNGR1 (110208928): interferon gamma receptor 1 [K05132]
* TLR3 (110222610): toll-like receptor 3 isoform X1 [K05401]
* IL6 (110213115): interleukin-6 [K05405]
* TBK1 (110211020): serine/threonine-protein kinase TBK1 [K05410; EC 2.7.11.10]
* IRF3 (110219913): interferon regulatory factor 3 isoform X1 [K05411]
* CD86 (110208102): T-lymphocyte activation antigen CD86 [K05413]
* LOC110199230 (110199230): interferon tau-2-like [K05414]
* LOC110199240 (110199240): interferon omega-1-like [K05414]
* LOC110199247 (110199247): interferon omega-1-like [K05414]
* LOC110199249 (110199249): interferon tau-2-like [K05414]
* LOC110199250 (110199250): interferon tau-2-like [K05414]
* LOC110199251 (110199251): interferon tau-2-like [K05414]
* LOC110199253 (110199253): interferon tau-2-like [K05414]
* LOC110199254 (110199254): interferon tau-2-like [K05414]
* LOC110199255 (110199255): interferon tau-2-like [K05414]
* LOC110201183 (110201183): interferon tau-2-like [K05414]
* LOC110201199 (110201199): interferon tau-2-like [K05414]
* LOC110201202 (110201202): interferon tau-2-like [K05414]
* LOC110201203 (110201203): interferon alpha-2-like [K05414]
* LOC110199211 (110199211): interferon beta-like [K05415]
* LOC110199212 (110199212): interferon beta-like [K05415]
* LOC110199213 (110199213): interferon beta-like [K05415]
* LOC110199216 (110199216): interferon beta-like [K05415]
* LOC110199218 (110199218): interferon beta-like [K05415]
* CSF2 (110211657): granulocyte-macrophage colony-stimulating factor-like [K05427]
* VEGFA (110201281): vascular endothelial growth factor A [K05448]
* ANGPT2 (110207577): angiopoietin-2 isoform X1 [K05466]
* 110209790: permeability factor 2-like [K05505]
* 110209791: permeability factor 2-like [K05505]
* SRC (110211455): proto-oncogene tyrosine-protein kinase Src isoform X1 [K05704; EC 2.7.10.2]
* TICAM1 (110197380): TIR domain-containing adapter molecule 1 [K05842]
* LYN (110221373): tyrosine-protein kinase Lyn isoform X1 [K05854; EC 2.7.10.2]
* SYK (110203252): tyrosine-protein kinase SYK isoform X1 [K05855; EC 2.7.10.2]
* PLCG2 (110212621): 1-phosphatidylinositol 4,5-bisphosphate phosphodiesterase gamma-2 [K05859; EC 3.1.4.11]
* CREB1 (110223284): cyclic AMP-responsive element-binding protein 1 isoform X1 [K05870]
* PPP3R1 (110207663): calcineurin subunit B type 1 isoform X1 [K06268]
* LOC110214227 (110214227): intercellular adhesion molecule 1-like isoform X1 [K06490]
* RB1 (110213446): retinoblastoma-associated protein isoform X1 [K06618]
* E2F3 (110208713): transcription factor E2F3 isoform X1 [K06620]
* CDKN1A (110217257): cyclin-dependent kinase inhibitor 1 isoform X1 [K06625]
* 110199312: H-2 class I histocompatibility antigen, D-D alpha chain-like isoform X1 [K06751]
* 110199325: BOLA class I histocompatibility antigen, alpha chain BL3-7-like [K06751]
* 110199390: DLA class I histocompatibility antigen, A9\/A9 alpha chain-like isoform X1 [K06751]
* 110199902: HLA class I histocompatibility antigen, A-11 alpha chain-like [K06751]
* 110202415: HLA class I histocompatibility antigen, A-69 alpha chain-like isoform X1 [K06751]
* 110202416: class I histocompatibility antigen, Gogo-OKO alpha chain-like isoform X1 [K06751]
* 110203128: class I histocompatibility antigen, Gogo-OKO alpha chain-like isoform X1 [K06751]
* 110203695: HLA class I histocompatibility antigen, B-8 alpha chain-like [K06751]
* 110218416: zinc-alpha-2-glycoprotein-like isoform X1 [K06751]
* 110218421: class I histocompatibility antigen, F10 alpha chain-like [K06751]
* 110218435: zinc-alpha-2-glycoprotein-like isoform X1 [K06751]
* 110218436: zinc-alpha-2-glycoprotein-like isoform X1 [K06751]
* 110218438: major histocompatibility complex class I-related gene protein-like isoform X1 [K06751]
* 110218444: class I histocompatibility antigen, F10 alpha chain-like [K06751]
* 110218456: zinc-alpha-2-glycoprotein-like [K06751]
* 110218463: zinc-alpha-2-glycoprotein-like isoform X1 [K06751]
* 110218465: major histocompatibility complex class I-related gene protein-like isoform X1 [K06751]
* 110223003: HLA class I histocompatibility antigen, B-40 alpha chain-like [K06751]
* 110223021: HLA class I histocompatibility antigen, B-35 alpha chain-like isoform X1 [K06751]
* 110223022: class I histocompatibility antigen, Gogo-OKO alpha chain-like [K06751]
* MTOR (110199207): LOW QUALITY PROTEIN: serine/threonine-protein kinase mTOR [K07203; EC 2.7.11.1]
* IKBKB (110196387): inhibitor of nuclear factor kappa-B kinase subunit beta isoform X1 [K07209; EC 2.7.11.10]
* IKBKG (110200334): NF-kappa-B essential modulator isoform X1 [K07210]
* IKBKE (110219596): inhibitor of nuclear factor kappa-B kinase subunit epsilon isoform X1 [K07211; EC 2.7.11.10]
* GNB3 (110213789): guanine nucleotide-binding protein G(I)/G(S)/G(T) subunit beta-3 [K07825]
* KRAS (110193352): GTPase KRas isoform X1 [K07827]
* 110202309: GTPase HRas-like [K07828]
* 110203410: GTPase NRas-like [K07828]
* 110203411: GTPase HRas-like [K07828]
* NRAS (110219182): GTPase NRas [K07828]
* HIF1A (110208444): hypoxia-inducible factor 1-alpha [K08268]
* BECN1 (110198380): beclin [K08334]
* ATG3 (110222215): ubiquitin-like-conjugating enzyme ATG3 [K08343]
* 110203137: cytochrome c [K08738]
* CYCS (110213139): cytochrome c [K08738]
* 110218003: cytochrome c [K08738]
* 110218411: cytochrome c [K08738]
* UBC (110220335): LOW QUALITY PROTEIN: polyubiquitin-C [K08770]
* UBC (110222103): LOW QUALITY PROTEIN: polyubiquitin-C-like [K08770]
* HCK (110211423): hemopoietic cell kinase [K08893; EC 2.7.10.2]
* E2F2 (110206051): transcription factor E2F2 isoform X1 [K09389]
* IRF7 (110202995): interferon regulatory factor 7 isoform X1 [K09447]
* CXCL8 (110209794): interleukin-8-like isoform X1 [K10030]
* MAP1LC3C (110205400): microtubule-associated protein 1 light chain [K10435]
* MAP1LC3B (110210328): microtubule-associated protein 1 light chain [K10435]
* MAP1LC3A (110216853): microtubule-associated protein 1 light chain [K10435]
* JAK1 (110212891): tyrosine-protein kinase JAK1 isoform X1 [K11217; EC 2.7.10.2]
* TYK2 (110214168): non-receptor tyrosine-protein kinase TYK2 [K11219; EC 2.7.10.2]
* STAT1 (110213248): signal transducer and activator of transcription 1-alpha/beta [K11220]
* STAT2 (110210934): signal transducer and activator of transcription 2 isoform X1 [K11221]
* PTGS2 (110206875): prostaglandin G/H synthase 2 [K11987; EC 1.14.99.1]
* PREX1 (110206627): phosphatidylinositol-3,4,5-trisphosphate-dependent Rac exchanger 1 protein [K12365]
* BAK1 (110217311): bcl-2 homologous antagonist/killer [K14021]
* ZFP36 (110202165): tristetraprolin [K15308]
* EIF2AK2 (110212711): interferon-induced, double-stranded RNA-activated protein kinase [K16195; EC 2.7.11.1]
* NFATC2 (110206666): nuclear factor of activated T-cells, cytoplasmic 2 isoform X1 [K17332]
* NFATC3 (110210380): nuclear factor of activated T-cells, cytoplasmic 3 isoform X1 [K17333]
* NFATC4 (110197863): nuclear factor of activated T-cells, cytoplasmic 4 isoform X1 [K17334]
* PDGFB (110205795): platelet-derived growth factor subunit B isoform X1 [K17386]
* E2F1 (110216806): transcription factor E2F1 [K17454]
* ATG14 (110208398): beclin 1-associated autophagy-related key regulator [K17889]
* RCAN1 (110214805): calcipressin-1 [K17901]
* FGF2 (110222958): fibroblast growth factor 2 [K18497]
* PIK3CG (110207004): phosphatidylinositol 4,5-bisphosphate 3-kinase catalytic subunit gamma isoform [K21289; EC 2.7.1.153]
* PIK3R5 (110194373): phosphoinositide 3-kinase regulatory subunit 5 isoform X1 [K21290]
* 110222262: LOW QUALITY PROTEIN: cell surface glycoprotein CD200 receptor 1-like [K21668]
* 110222273: cell surface glycoprotein CD200 receptor 1-like isoform X1 [K21668]

The pathway described above: Kaposi sarcoma-associated herpesvirus infection - Phascolarctos cinereus (koala)
KEGG pathway pcw05167
Class: Human Diseases > Infectious disease: viral
